AMP biosynthesis via de novo pathway in Alkalispirochaeta alkalica

Class: Purine metabolism. Proteins placed by automatic annotation (unreviewed entries).

Sub-pathway: AMP from IMP
Step 1 of 2: adenylosuccinate synthase (EC 6.3.4.4). Genes: purA (AU468_01805, A0A2S4K0G2)
  IMP + L-aspartate + GTP = N(6)-(1,2-dicarboxyethyl)-AMP + GDP + phosphate + 2 H(+) [RHEA:15753]
